Organism: Pedobacter yonginensis. Proteins placed by automatic annotation (unreviewed entries).

Other members. Genes: treZ (DHW03_06545, A0A317ERR3)

Pathway: trehalose biosynthesis (glycan biosynthesis) in Pedobacter yonginensis.
